Cornified envelope formation - Streptomyces globisporus
KEGG pathway sgb04382
Organism: Streptomyces globisporus (Prokaryotes > Bacteria > Actinomycetota > Streptomyces)
Genes are placed on KEGG's reference pathway by orthology. The organism may not use every step.
Class: Organismal Systems > Development and regeneration

Genes:
- WQO_00670: glycosyl hydrolase [K01201; EC 3.2.1.45]
- WQO_02925: histidine ammonia-lyase [K01745; EC 4.3.1.3]
- WQO_22505: histidine ammonia-lyase [K01745; EC 4.3.1.3]
